Organism: Segniliparus rugosus ATCC BAA-974. Proteins placed by automatic annotation (unreviewed entries).

Sub-pathway: N(2)-acetyl-L-ornithine from L-glutamate
Step 1 of 4: amino-acid N-acetyltransferase (EC 2.3.1.1); glutamate N-acetyltransferase (EC 2.3.1.35). Genes: argJ (HMPREF9336_00674, E5XMF4)
  L-glutamate + acetyl-CoA = N-acetyl-L-glutamate + CoA + H(+) [RHEA:24292]
  N(2)-acetyl-L-ornithine + L-glutamate = N-acetyl-L-glutamate + L-ornithine [RHEA:15349]
Step 2 of 4: acetylglutamate kinase (EC 2.7.2.8). Genes: argB (HMPREF9336_00675, E5XMF5)
  N-acetyl-L-glutamate + ATP = N-acetyl-L-glutamyl 5-phosphate + ADP [RHEA:14629]
Step 3 of 4: N-acetyl-gamma-glutamyl-phosphate reductase (EC 1.2.1.38). Genes: argC (HMPREF9336_04306, U1M1A0)
  N-acetyl-L-glutamate 5-semialdehyde + phosphate + NADP(+) = N-acetyl-L-glutamyl 5-phosphate + NADPH + H(+) [RHEA:21588]
Step 4 of 4: acetylornithine transaminase (EC 2.6.1.11). Genes: argD (HMPREF9336_00676, E5XMF6)
  N(2)-acetyl-L-ornithine + 2-oxoglutarate = N-acetyl-L-glutamate 5-semialdehyde + L-glutamate [RHEA:18049]

Sub-pathway: carbamoyl phosphate from bicarbonate
Step 1 of 1: carbamoyl-phosphate synthase (glutamine-hydrolyzing) (EC 6.3.5.5). Genes: carA (HMPREF9336_00182, E5XL13)
  hydrogencarbonate + L-glutamine + 2 ATP + H2O = carbamoyl phosphate + L-glutamate + 2 ADP + phosphate + 2 H(+) [RHEA:18633]
  L-glutamine + H2O = L-glutamate + NH4(+) [RHEA:15889]
Step 1 of 1: carbamoyl-phosphate synthase (glutamine-hydrolyzing) (EC 6.3.5.5); carbamoyl-phosphate synthase (ammonia) (EC 6.3.4.16). Genes: carB (HMPREF9336_00189, E5XL20)
  hydrogencarbonate + L-glutamine + 2 ATP + H2O = carbamoyl phosphate + L-glutamate + 2 ADP + phosphate + 2 H(+) [RHEA:18633]
  hydrogencarbonate + NH4(+) + 2 ATP = carbamoyl phosphate + 2 ADP + phosphate + 2 H(+) [RHEA:18029]

Sub-pathway: L-arginine from L-ornithine and carbamoyl phosphate
Step 2 of 3: argininosuccinate synthase (EC 6.3.4.5). Genes: argG (HMPREF9336_01490, E5XPR8)
  L-citrulline + L-aspartate + ATP = 2-(N(omega)-L-arginino)succinate + AMP + diphosphate + H(+) [RHEA:10932]
Step 3 of 3: argininosuccinate lyase (EC 4.3.2.1). Genes: argH (HMPREF9336_01489, E5XPR7)
  2-(N(omega)-L-arginino)succinate = fumarate + L-arginine [RHEA:24020]

Not placed at a step:
Other members. Genes: argR (HMPREF9336_01491, E5XPR9)

Pathway: L-arginine biosynthesis (amino-acid biosynthesis) in Segniliparus rugosus ATCC BAA-974.
